Protein biosynthesis > ribosome biogenesis > small ribosomal subunit (SSU) > SSU processome > pre-40S ribosomal subunit nuclear assembly > assembly factor (ENP1)
Solanum lycopersicum, MapMan bin assignment (PLAZA 5.0)

Identifier: 17.1.3.2.1.5
Parent bin: Protein biosynthesis > ribosome biogenesis > small ribosomal subunit (SSU) > SSU processome > pre-40S ribosomal subunit nuclear assembly

Genes assigned to this bin (1):
- LOC101267909 (bystin-like protein)
